Valine, leucine and isoleucine biosynthesis - Streptomyces solicathayae
KEGG pathway ssli00290
Organism: Streptomyces solicathayae (Prokaryotes > Bacteria > Actinomycetota > Streptomyces)
Genes are placed on KEGG's reference pathway by orthology. The organism may not use every step.
Only part of this genome's gene assignments is listed here.
Class: Metabolism > Amino acid metabolism

[Valine/isoleucine biosynthesis, pyruvate => valine / 2-oxobutanoate => isoleucine (module M00019, complete in this genome)]
1) Pyruvate => (S)-2-Acetolactate. (S)-2-Acetolactate + CO2 <=> 2 Pyruvate (R00226, EC 2.2.1.6). Catalysed by acetolactate synthase I/III small subunit: ilvN (R2D22_11140).
2) (S)-2-Acetolactate <=> 3-Hydroxy-3-methyl-2-oxobutanoic acid (R05071, EC 1.1.1.86). Catalysed by ketol-acid reductoisomerase: ilvC (R2D22_11135).
3) 3-Hydroxy-3-methyl-2-oxobutanoic acid <=> (R)-2,3-Dihydroxy-3-methylbutanoate. (R)-2,3-Dihydroxy-3-methylbutanoate + NADP+ <=> 3-Hydroxy-3-methyl-2-oxobutanoic acid + NADPH + H+ (R04440, EC 1.1.1.86). Catalysed by ketol-acid reductoisomerase: ilvC.
Alternative to steps 2-3: (S)-2-Acetolactate => (R)-2,3-Dihydroxy-3-methylbutanoate. (R)-2,3-Dihydroxy-3-methylbutanoate + NADP+ <=> (S)-2-Acetolactate + NADPH + H+ (R04439, EC 1.1.1.86). Catalysed by ketol-acid reductoisomerase: ilvC.
4) (R)-2,3-Dihydroxy-3-methylbutanoate => 3-Methyl-2-oxobutanoic acid. (R)-2,3-Dihydroxy-3-methylbutanoate <=> 3-Methyl-2-oxobutanoic acid + H2O (R04441, EC 4.2.1.9). Catalysed by dihydroxy-acid dehydratase: ilvD (R2D22_16365).
5) 3-Methyl-2-oxobutanoic acid => L-Valine. Reaction R01214.
6) New starting compound: 2-Oxobutanoate => (S)-2-Aceto-2-hydroxybutanoate. Pyruvate + 2-Oxobutanoate <=> (S)-2-Aceto-2-hydroxybutanoate + CO2 (R08648, EC 2.2.1.6). Catalysed by acetolactate synthase I/III small subunit: ilvN.
7) (S)-2-Aceto-2-hydroxybutanoate <=> (R)-3-Hydroxy-3-methyl-2-oxopentanoate (R05069, EC 1.1.1.86). Catalysed by ketol-acid reductoisomerase: ilvC.
8) (R)-3-Hydroxy-3-methyl-2-oxopentanoate <=> (R)-2,3-Dihydroxy-3-methylpentanoate. (R)-2,3-Dihydroxy-3-methylpentanoate + NADP+ <=> (R)-3-Hydroxy-3-methyl-2-oxopentanoate + NADPH + H+ (R05068, EC 1.1.1.86). Catalysed by ketol-acid reductoisomerase: ilvC.
9) (R)-2,3-Dihydroxy-3-methylpentanoate => (S)-3-Methyl-2-oxopentanoic acid. (R)-2,3-Dihydroxy-3-methylpentanoate <=> (S)-3-Methyl-2-oxopentanoic acid + H2O (R05070, EC 4.2.1.9). Catalysed by dihydroxy-acid dehydratase: ilvD.
10) (S)-3-Methyl-2-oxopentanoic acid => L-Isoleucine. Reaction R02199.

[Leucine biosynthesis, 2-oxoisovalerate => 2-oxoisocaproate (module M00432, complete in this genome)]
1) 3-Methyl-2-oxobutanoic acid + Acetyl-CoA => alpha-Isopropylmalate. alpha-Isopropylmalate + CoA <=> Acetyl-CoA + 3-Methyl-2-oxobutanoic acid + H2O (R01213, EC 2.3.3.13). Catalysed by 2-isopropylmalate synthase: cimA (R2D22_11015), leuA (R2D22_25005).
2) alpha-Isopropylmalate <=> (2R,3S)-3-Isopropylmalate. alpha-Isopropylmalate <=> 2-Isopropylmaleate + H2O (R03968, EC 4.2.1.33). Catalysed by 3-isopropylmalate/(R)-2-methylmalate dehydratase large subunit: leuC (R2D22_10875); 3-isopropylmalate/(R)-2-methylmalate dehydratase small subunit: leuD (R2D22_10870). Then: (2R,3S)-3-Isopropylmalate <=> 2-Isopropylmaleate + H2O (R04001, EC 4.2.1.33). Catalysed by 3-isopropylmalate/(R)-2-methylmalate dehydratase large subunit: leuC; 3-isopropylmalate/(R)-2-methylmalate dehydratase small subunit: leuD.
3) (2R,3S)-3-Isopropylmalate => 4-Methyl-2-oxopentanoate. Reaction R04426 then R01652.

[Further reactions]
(R)-2-Methylmalate => 2-Methylmaleate. (R)-2-Methylmalate <=> 2-Methylmaleate + H2O (R03896, EC 4.2.1.35). Catalysed by 3-isopropylmalate/(R)-2-methylmalate dehydratase large subunit: leuC; 3-isopropylmalate/(R)-2-methylmalate dehydratase small subunit: leuD.
2-Methylmaleate => D-erythro-3-Methylmalate. 2-Methylmaleate + H2O <=> D-erythro-3-Methylmalate (R03898, EC 4.2.1.35). Catalysed by 3-isopropylmalate/(R)-2-methylmalate dehydratase large subunit: leuC; 3-isopropylmalate/(R)-2-methylmalate dehydratase small subunit: leuD.

[Modules complete in this genome]
Valine/isoleucine biosynthesis, pyruvate => valine / 2-oxobutanoate => isoleucine (M00019)
Isoleucine biosynthesis, threonine => 2-oxobutanoate => isoleucine (M00570)
Leucine biosynthesis, 2-oxoisovalerate => 2-oxoisocaproate (M00432)
